Organism: Chenopodium quinoa
Source: MapMan bin assignment (MapMan store resource 546)

Genes assigned to this bin (59):
aur62001420-ra, aur62001935-ra, aur62001936-ra, aur62002113-ra, aur62002114-ra, aur62002115-ra, aur62003875-ra, aur62003876-ra, aur62004449-ra, aur62005714-ra, aur62007132-ra, aur62007133-ra, aur62008711-ra, aur62009950-ra, aur62010799-ra, aur62011135-ra, aur62011530-ra, aur62011878-ra, aur62012386-ra, aur62012456-ra, aur62013352-ra, aur62014855-ra, aur62014911-ra, aur62014912-ra, aur62015256-ra,
aur62015277-ra, aur62015871-ra, aur62016352-ra, aur62017475-ra, aur62017943-ra, aur62018057-ra, aur62018879-ra, aur62018880-ra, aur62019471-ra, aur62019798-ra, aur62020352-ra, aur62021049-ra, aur62023501-ra, aur62024721-ra, aur62024722-ra, aur62025525-ra, aur62028234-ra, aur62028235-ra, aur62028236-ra, aur62031116-ra, aur62031484-ra, aur62031516-ra, aur62031580-ra, aur62032219-ra, aur62032725-ra,
aur62035237-ra, aur62035238-ra, aur62036162-ra, aur62038727-ra, aur62040582-ra, aur62040909-ra, aur62041705-ra, aur62042857-ra, aur62043487-ra

MapMan bin: RNA biosynthesis > transcriptional regulation > AP2/ERF  transcription factor superfamily > transcription factor (ERF)
Identifier: 15.5.7.1
Parent bin: RNA biosynthesis > transcriptional regulation > AP2/ERF  transcription factor superfamily
